MapMan bin: Cell cycle organisation > cytokinesis > preprophase microtubule organization > TON1-TRM-PP2A (TTP) preprophase band formation complex > component TON1
Species: Oryza sativa Kitaake
Database: MapMan bin assignment (PLAZA 5.0)
Identifier: 13.4.1.2.1
Parent bin: Cell cycle organisation > cytokinesis > preprophase microtubule organization > TON1-TRM-PP2A (TTP) preprophase band formation complex

Genes assigned to this bin (2):
- OsKitaake12g001856
- OsKitaake12g001500
